Isopentenyl diphosphate biosynthesis via DXP pathway in Gallaecimonas xiamenensis 3-C-1

Class: Isoprenoid biosynthesis. Proteins placed by automatic annotation (unreviewed entries).

Sub-pathway: isopentenyl diphosphate from 1-deoxy-D-xylulose 5-phosphate
Step 1 of 6: 1-deoxy-D-xylulose-5-phosphate reductoisomerase (EC 1.1.1.267). Genes: dxr (B3C1_15432, K2J2Z7)
  2-C-methyl-D-erythritol 4-phosphate + NADP(+) = 1-deoxy-D-xylulose 5-phosphate + NADPH + H(+) [RHEA:13717]
Step 2 of 6: 2-C-methyl-D-erythritol 4-phosphate cytidylyltransferase (EC 2.7.7.60). Genes: ispD (B3C1_12034, K2JMJ7)
  2-C-methyl-D-erythritol 4-phosphate + CTP + H(+) = 4-CDP-2-C-methyl-D-erythritol + diphosphate [RHEA:13429]
Step 3 of 6: 4-(cytidine 5'-diphospho)-2-C-methyl-D-erythritol kinase (EC 2.7.1.148). Genes: ipk (B3C1_13788, K2JJB1)
  4-CDP-2-C-methyl-D-erythritol + ATP = 4-CDP-2-C-methyl-D-erythritol 2-phosphate + ADP + H(+) [RHEA:18437]
Step 4 of 6: 2-C-methyl-D-erythritol 2,4-cyclodiphosphate synthase (EC 4.6.1.12). Genes: ispF (B3C1_12039, K2K2I3)
  4-CDP-2-C-methyl-D-erythritol 2-phosphate = 2-C-methyl-D-erythritol 2,4-cyclic diphosphate + CMP [RHEA:23864]
Step 5 of 6: (E)-4-hydroxy-3-methylbut-2-enyl-diphosphate synthase (flavodoxin) (EC 1.17.7.3). Genes: ispG (B3C1_08671, K2JI87)
  (2E)-4-hydroxy-3-methylbut-2-enyl diphosphate + oxidized [flavodoxin] + H2O + 2 H(+) = 2-C-methyl-D-erythritol 2,4-cyclic diphosphate + reduced [flavodoxin] [RHEA:43604]
Step 6 of 6: 4-hydroxy-3-methylbut-2-enyl diphosphate reductase (EC 1.17.7.4). Genes: ispH (B3C1_17222, K2JT07)
  isopentenyl diphosphate + 2 oxidized [2Fe-2S]-[ferredoxin] + H2O = (2E)-4-hydroxy-3-methylbut-2-enyl diphosphate + 2 reduced [2Fe-2S]-[ferredoxin] + 2 H(+) [RHEA:24488]
  dimethylallyl diphosphate + 2 oxidized [2Fe-2S]-[ferredoxin] + H2O = (2E)-4-hydroxy-3-methylbut-2-enyl diphosphate + 2 reduced [2Fe-2S]-[ferredoxin] + 2 H(+) [RHEA:24825]
